[NiFe] hydrogenase maturation in Bryocella elongata

Class: Protein modification. Proteins placed by automatic annotation (unreviewed entries).

Member. Genes: SAMN05421819_3290 (A0A1H6AUM5)
  C-terminal L-cysteinyl-[HypE protein] + carbamoyl phosphate + ATP + H2O = C-terminal S-carboxamide-L-cysteinyl-[HypE protein] + AMP + phosphate + diphosphate + H(+) [RHEA:55636]
